Organism: Secale cereale
Source: MapMan bin assignment (PLAZA 5.0)

Genes assigned to this bin (1):
- GWHGASIY038909

MapMan bin: RNA processing > pre-mRNA splicing > spliceosome assembly and disassembly > Intron-Lariat Spliceosome (ILS) complex > helicase component Prp43
Identifier: 16.2.7.3.3
Parent bin: RNA processing > pre-mRNA splicing > spliceosome assembly and disassembly > Intron-Lariat Spliceosome (ILS) complex
